Organism: Capsicum annuum
Source: MapMan bin assignment (PLAZA 5.0)

Genes assigned to this bin (1):
- CAN.G526.10

MapMan bin: RNA processing > organelle machinery > RNA modification > C-to-U RNA editing > PPR-type RNA editing factor activities > RNA editing factor (AEF1)
Identifier: 16.11.3.3.4.43
Parent bin: RNA processing > organelle machinery > RNA modification > C-to-U RNA editing > PPR-type RNA editing factor activities
